Quorum sensing - Edwardsiella sp. LADL05-105
KEGG pathway edl02024
Organism: Edwardsiella sp. LADL05-105 (Prokaryotes > Bacteria > Enterobacteria > Edwardsiella)
Derived from the reference map by orthology, which does not show that the pathway is active here.
Class: Cellular Processes > Cellular community - prokaryotes

Quorum sensing (QS) is a regulatory system that allows bacteria to share information about cell density and adjust gene expression accordingly. All QS bacteria produce and release chemical signal molecules called autoinducers (AIs) that increase in concentration as a function of cell density. The most commonly studied AIs belong to one of the following three categories: acylated homoserine lactones, also referred to as AI-1, used by Gram-negative bacteria; peptide signals, used by Gram-positive bacteria; and AI-2, used by both Gram-negative and Gram-positive bacteria. QS can be divided into at least 4 steps: production of AIs by the bacterial cell; release of AIs, either actively or passively, into the surrounding environment; recognition of AIs by specific receptors; and leading to changes in gene regulation once they exceed a threshold concentration. The processes controlled by QS include virulence, competence, conjugation, antibiotic production, motility, sporulation, and biofilm formation.

## Interactions and regulation (reference wiring, genes placed by orthology)
  Key: -> activation, -| inhibition, => induced expression, =| repressed expression, --- binding, -+- dissociation, ..> indirect effect, -/- lost interaction, ... state change.
  qseC -> qseB; kdpE; glrR (phosphorylation)
  kdpE => AAZ33_19770 [ler]
  AAZ33_19770 [ler] -> glrR (indirect effect)
  qseB => flhD; flhC
  AAZ33_03670 [glrK] -> glrR (phosphorylation)
  luxS is linked to R-THMF (relation type not given)
  AAZ33_13715 [expI] is linked to AAZ33_13710 [expR] via N-(3-Oxohexanoyl)-L-homoserine lactone/N-(3-Oxooctanoyl)homoserine lactone
  AAZ33_13710 [expR] => AAZ33_13715 [expI]; AAZ33_13710 [expR]
  AAZ33_13710 [expR] =| AAZ33_13710 [expR]
  crp/AAZ33_15800 [crp] => zur

## Genes
  luxS (AAZ33_15180): S-ribosylhomocysteine lyase [K07173; EC 4.4.1.21]
  hfq (AAZ33_18485): RNA chaperone Hfq [K03666]
  AAZ33_07940: anthranilate synthase component 1 [K01657; EC 4.1.3.27]
  AAZ33_07935: glutamine amidotransferase [K01658; EC 4.1.3.27]
  AAZ33_09170: 3-deoxy-7-phosphoheptulonate synthase [K01626; EC 2.5.1.54]
  aroG (AAZ33_13565): 3-deoxy-7-phosphoheptulonate synthase AroG [K01626; EC 2.5.1.54]
  AAZ33_15105: 3-deoxy-7-phosphoheptulonate synthase [K01626; EC 2.5.1.54]
  qseC (AAZ33_02070): two-component system sensor histidine kinase QseC [K07645; EC 2.7.13.3]
  qseB (AAZ33_02075): two-component system response regulator QseB [K07666]
  AAZ33_03670: HAMP domain-containing histidine kinase [K07711; EC 2.7.13.3]
  glrR (AAZ33_03680): two-component system response regulator GlrR [K07715]
  flhD (AAZ33_06910): flagellar transcriptional regulator FlhD [K02403]
  flhC (AAZ33_06915): flagellar transcriptional regulator FlhC [K02402]
  kdpE (AAZ33_13770): two-component system response regulator KdpE [K07667]
  AAZ33_19770: H-NS histone family protein [K20552]
  AAZ33_15275: glutamate decarboxylase [K01580; EC 4.1.1.15]
  AAZ33_15270: amino acid permease [K20265]
  AAZ33_03715: amino acid permease [K20265]
  AAZ33_03720: amino acid permease [K20265]
  AAZ33_16120: APC family permease [K20265]
  AAZ33_13715: acyl-homoserine-lactone synthase [K22956; EC 2.3.1.184]
  AAZ33_13710: LuxR family transcriptional regulator [K19734]
  AAZ33_02955: long-chain fatty acid--CoA ligase [K01897; EC 6.2.1.3]
  fadD (AAZ33_07585): long-chain-fatty-acid--CoA ligase FadD [K01897; EC 6.2.1.3]
  crp (AAZ33_17215): cAMP-activated global transcriptional regulator CRP [K10914]
  AAZ33_15800: Crp/Fnr family transcriptional regulator [K10914]
  zur (AAZ33_18455): zinc uptake transcriptional repressor Zur [K09823]
  ribA (AAZ33_11070): GTP cyclohydrolase II [K01497; EC 3.5.4.25]
  ribD (AAZ33_05085): bifunctional diaminohydroxyphosphoribosylaminopyrimidine deaminase/5-amino-6-(5-phosphoribosylamino)uracil reductase RibD [K11752; EC 3.5.4.26, 1.1.1.193]
  AAZ33_09435: peptide ABC transporter substrate-binding protein [K15580]
  AAZ33_01210: ABC transporter substrate-binding protein [K15580]
  oppA (AAZ33_07830): oligopeptide ABC transporter substrate-binding protein OppA [K15580]
  oppB (AAZ33_07835): oligopeptide ABC transporter permease OppB [K15581]
  oppC (AAZ33_07840): oligopeptide ABC transporter permease OppC [K15582]
  AAZ33_07845: ABC transporter ATP-binding protein [K15583]
  oppF (AAZ33_07850): murein tripeptide/oligopeptide ABC transporter ATP binding protein OppF [K10823]
  AAZ33_08175: ABC transporter substrate-binding protein [K02035]
  AAZ33_08170: ABC transporter permease [K02033]
  AAZ33_08165: ABC transporter permease [K02034]
  AAZ33_08160: ATP-binding cassette domain-containing protein [K02031]
  AAZ33_08155: ATP-binding cassette domain-containing protein [K02032]
  yidC (AAZ33_18420): membrane protein insertase YidC [K03217]
  secE (AAZ33_00755): preprotein translocase subunit SecE [K03073]
  secG (AAZ33_01850): preprotein translocase subunit SecG [K03075]
  secY (AAZ33_16785): preprotein translocase subunit SecY [K03076]
  yajC (AAZ33_05065): preprotein translocase subunit YajC [K03210]
  secA (AAZ33_03065): preprotein translocase subunit SecA [K03070; EC 7.4.2.8]
  ftsY (AAZ33_17365): signal recognition particle-docking protein FtsY [K03110]
  secB (AAZ33_17905): protein-export chaperone SecB [K03071]
  ffh (AAZ33_15165): signal recognition particle protein [K03106; EC 3.6.5.4]

## Compounds on the reference map, across all species
Oxygen; Orthophosphate; Sulfate; Succinate semialdehyde; 4-Aminobutanoate; L-Noradrenaline; L-Adrenaline; L-Fucose; N-Butyryl-L-homoserine lactone; N-(3-Oxooctanoyl)homoserine lactone; N-Heptanoylhomoserine lactone; N-(3-Hydroxy-7-cis-tetradecenoyl)homoserine lactone; 2-Heptyl-3-hydroxy-quinolone; AI-2; 3',5'-Cyclic diGMP; CAI-1; N-Acyl-L-homoserine lactone; cis-11-Methyl-2-dodecenoic acid; 2-Heptyl-4(1H)-quinolone; N-(4-Coumaroyl)-L-homoserine lactone; (4S)-4-Hydroxy-5-phosphooxypentane-2,3-dione; N-(3-Hydroxybutanoyl)-L-homoserine lactone; N-Hexanoyl-L-homoserine lactone; N-(3-Oxohexanoyl)-L-homoserine lactone; N-Octanoyl-L-homoserine lactone; N-3-Hydroxyoctanoyl-L-homoserine lactone; N-3-Oxo-dodecanoyl-L-homoserine lactone; cis-2-Dodecenoic acid; AIP-1; CSP; CSP; Blp; SHP2; SHP3; cCF10; iCF10; cAD1; iAD1; ComX pheromone; PhrA pentapeptide; PhrC pentapeptide; PhrE pentapeptide; PhrF pentapeptide; PhrG pentapeptide; PhrH pentapeptide; PhrK pentapeptide; NprX peptide; PapR peptide; AIP-2; AIP-3; AIP-4; AgrD peptide; AgrD1 peptide; GBAP; R-THMF

## Related pathways
  Flagellar assembly
